Pathway: Biotin metabolism - Blautia pseudococcoides
KEGG pathway byl00780
Organism: Blautia pseudococcoides (Prokaryotes > Bacteria > Clostridia > Blautia)
Projected from a reference pathway through KEGG orthologs, so not all of it need apply to this organism.
Class: Metabolism > Metabolism of cofactors and vitamins

[Pimeloyl-ACP biosynthesis, BioC-BioH pathway, malonyl-ACP => pimeloyl-ACP (module M00572, partly present)]
1) Malonyl-[acyl-carrier protein] => Malonyl-[acp] methyl ester. Reaction R09543. No gene is listed for this step.
2) Malonyl-[acp] methyl ester => 3-Ketoglutaryl-[acp] methyl ester. Malonyl-[acp] methyl ester + Malonyl-[acyl-carrier protein] <=> 3-Ketoglutaryl-[acp] methyl ester + CO2 + Acyl-carrier protein (R10115, EC 2.3.1.179). Catalysed by 3-oxoacyl-[acyl-carrier-protein] synthase II: A4V09_03525.
3) 3-Ketoglutaryl-[acp] methyl ester => 3-Hydroxyglutaryl-[acp] methyl ester. 3-Ketoglutaryl-[acp] methyl ester + NADPH + H+ <=> 3-Hydroxyglutaryl-[acp] methyl ester + NADP+ (R10116, EC 1.1.1.100). Catalysed by 3-oxoacyl-[acyl-carrier protein] reductase: A4V09_03520.
4) 3-Hydroxyglutaryl-[acp] methyl ester => Enoylglutaryl-[acp] methyl ester. 3-Hydroxyglutaryl-[acp] methyl ester <=> Enoylglutaryl-[acp] methyl ester + H2O (R10117, EC 4.2.1.59). Catalysed by 3-hydroxyacyl-[acyl-carrier-protein] dehydratase: A4V09_03535.
5) Enoylglutaryl-[acp] methyl ester => Glutaryl-[acp] methyl ester. Reaction R10118. No gene is listed for this step.
6) Glutaryl-[acp] methyl ester => 3-Ketopimeloyl-[acp] methyl ester. Glutaryl-[acp] methyl ester + Malonyl-[acyl-carrier protein] <=> 3-Ketopimeloyl-[acp] methyl ester + CO2 + Acyl-carrier protein (R10119, EC 2.3.1.179). Catalysed by 3-oxoacyl-[acyl-carrier-protein] synthase II: A4V09_03525.
7) 3-Ketopimeloyl-[acp] methyl ester => 3-Hydroxypimeloyl-[acp] methyl ester. 3-Ketopimeloyl-[acp] methyl ester + NADPH + H+ <=> 3-Hydroxypimeloyl-[acp] methyl ester + NADP+ (R10120, EC 1.1.1.100). Catalysed by 3-oxoacyl-[acyl-carrier protein] reductase: A4V09_03520.
8) 3-Hydroxypimeloyl-[acp] methyl ester => Enoylpimeloyl-[acp] methyl ester. 3-Hydroxypimeloyl-[acp] methyl ester <=> Enoylpimeloyl-[acp] methyl ester + H2O (R10121, EC 4.2.1.59). Catalysed by 3-hydroxyacyl-[acyl-carrier-protein] dehydratase: A4V09_03535.
9) Enoylpimeloyl-[acp] methyl ester => Pimeloyl-[acyl-carrier protein] methyl ester. Reaction R10122. No gene is listed for this step.
10) Pimeloyl-[acyl-carrier protein] methyl ester => Pimeloyl-[acyl-carrier protein]. Reaction R09725. No gene is listed for this step.

[Further reactions]
- Dethiobiotin => Biotin. Dethiobiotin + Sulfur donor + 2 S-Adenosyl-L-methionine + 2 e- + 2 H+ <=> Biotin + 2 L-Methionine + 2 5'-Deoxyadenosine (R01078, EC 2.8.1.6). Catalysed by biotin synthase: A4V09_00240, A4V09_04185.
- Biotin => Biotinyl-5'-AMP. ATP + Biotin <=> Diphosphate + Biotinyl-5'-AMP (R01074, EC 6.3.4.15). Catalysed by BirA family transcriptional regulator, biotin operon repressor / biotin---[acetyl-CoA-carboxylase] ligase: A4V09_14810, A4V09_19045.
- Biotinyl-5'-AMP => Holo-[carboxylase]. Biotinyl-5'-AMP + Apo-[carboxylase] <=> AMP + Holo-[carboxylase] (R05145, EC 6.3.4.15). Catalysed by BirA family transcriptional regulator, biotin operon repressor / biotin---[acetyl-CoA-carboxylase] ligase: A4V09_14810, A4V09_19045.
